S-adenosylmethioninamine biosynthesis in Phaeobacter porticola

Class: Amine and polyamine biosynthesis. Proteins placed by automatic annotation (unreviewed entries).

Sub-pathway: S-adenosylmethioninamine from S-adenosyl-L-methionine
Step 1 of 1: adenosylmethionine decarboxylase (EC 4.1.1.50). Genes: speH (PhaeoP97_01446, A0A1L3I473)
  S-adenosyl-L-methionine + H(+) = S-adenosyl 3-(methylsulfanyl)propylamine + CO2 [RHEA:15981]
